Tricarboxylic acid cycle in Neopipo cinnamomea

Class: Carbohydrate metabolism. Proteins placed by automatic annotation (unreviewed entries).

Sub-pathway: isocitrate from oxaloacetate
Step 1 of 2: citrate synthase (unknown stereospecificity) (EC 2.3.3.16); citrate (Si)-synthase (EC 2.3.3.1). Genes: Cs (NEOCIN_R02179, A0A7K4RDJ0)
  oxaloacetate + acetyl-CoA + H2O = citrate + CoA + H(+) [RHEA:16845]
Step 2 of 2: aconitate hydratase (EC 4.2.1.3). Genes: Aco2 (NEOCIN_R04412, A0A7K4QJH8)
  citrate = D-threo-isocitrate [RHEA:10336]

Sub-pathway: succinate from succinyl-CoA (ligase route)
Step 1 of 1: succinate--CoA ligase (ADP-forming) (EC 6.2.1.5). Genes: Sucla2 (NEOCIN_R09562, A0A7K4QT20)
  succinate + ATP + CoA = succinyl-CoA + ADP + phosphate [RHEA:17661]
Step 1 of 1: succinate--CoA ligase (GDP-forming) (EC 6.2.1.4). Genes: Suclg2 (NEOCIN_R13923, A0A7K4QK60)
  GTP + succinate + CoA = succinyl-CoA + GDP + phosphate [RHEA:22120]

Sub-pathway: fumarate from succinate (eukaryal route)
Step 1 of 1: succinate dehydrogenase (EC 1.3.5.1). Genes: Sdhb (NEOCIN_R09266, A0A7K4R9I7)
  a quinone + succinate = fumarate + a quinol [RHEA:40523]

Sub-pathway: (S)-malate from fumarate
Step 1 of 1: fumarate hydratase (EC 4.2.1.2). Genes: Fh (NEOCIN_R14098, A0A7K4R049)
  (S)-malate = fumarate + H2O [RHEA:12460]
